Organism: Dyadobacter frigoris. Proteins placed by automatic annotation (unreviewed entries).

Sub-pathway: IMP from hypoxanthine
Step 1 of 1: hypoxanthine phosphoribosyltransferase (EC 2.4.2.8). Genes: hpt (FDK13_17005, A0A4U6D3V6)
  GMP + diphosphate = guanine + 5-phospho-alpha-D-ribose 1-diphosphate [RHEA:25424]
  IMP + diphosphate = hypoxanthine + 5-phospho-alpha-D-ribose 1-diphosphate [RHEA:17973]

Pathway: IMP biosynthesis via salvage pathway (purine metabolism) in Dyadobacter frigoris.
